RNA polymerase in Amedibacterium intestinale 9CBEGH2

Genome GCF_010537335.1 (Erysipelotrichia); 7 of 16 orthologous groups present.

- RpoA, DNA-directed RNA polymerase, alpha subunit/40 kD subunit (COG0202): A9CBEGH2_RS11650 (WP_115715770.1, 319 aa)
- RpoB, DNA-directed RNA polymerase, beta subunit/140 kD subunit (COG0085): A9CBEGH2_RS11480 (WP_115715801.1, 1387 aa)
- RpoC, DNA-directed RNA polymerase, beta' subunit/160 kD subunit (COG0086): A9CBEGH2_RS11485 (WP_115715800.1, 1290 aa)
- RpoD, DNA-directed RNA polymerase, sigma subunit (sigma70/sigma32) (COG0568): A9CBEGH2_RS03265 (WP_115714807.1, 396 aa)
- RpoE, DNA-directed RNA polymerase specialized sigma subunit, sigma24 family (COG1595): A9CBEGH2_RS00130 (WP_115715632.1, 160 aa), A9CBEGH2_RS01140 (WP_071143795.1, 139 aa), A9CBEGH2_RS02490 (WP_163104193.1, 205 aa), A9CBEGH2_RS03090 (WP_115714755.1, 165 aa), A9CBEGH2_RS03660 (WP_115714880.1, 173 aa), A9CBEGH2_RS04390 (WP_163104363.1, 163 aa), A9CBEGH2_RS07555 (WP_118277050.1, 190 aa), A9CBEGH2_RS09445 (WP_118277791.1, 185 aa)
- RpoE, DNA-directed RNA polymerase, delta subunit (COG3343): A9CBEGH2_RS10875 (WP_115715923.1, 109 aa)
- RpoN, DNA-directed RNA polymerase specialized sigma subunit, sigma54 homolog (COG1508): A9CBEGH2_RS09735 (WP_163052242.1, 413 aa)
Not found in this genome: RpoEps (COG5503), RpoF (COG1460), RpoZ (COG1758), FliA (COG1191), RPB5 (COG2012), RPB7 (COG1095), RPB9 (COG1594), RPB11 (COG1761), RPC10 (COG1996)
